Coenzyme A biosynthesis in Methylorubrum extorquens AM1

Class: Cofactor biosynthesis. Proteins placed by automatic annotation (unreviewed entries).

Sub-pathway: CoA from (R)-pantothenate
Step 1 of 5: pantothenate kinase (EC 2.7.1.33). Genes: coaA (MexAM1_META1p2521, C5ARJ1)
  (R)-pantothenate + ATP = (R)-4'-phosphopantothenate + ADP + H(+) [RHEA:16373]
Step 3 of 5: phosphopantothenoylcysteine decarboxylase (EC 4.1.1.36); phosphopantothenate--cysteine ligase (CTP) (EC 6.3.2.5). Genes: coaBC (MexAM1_META1p4307, C5B2R3)
  N-[(R)-4-phosphopantothenoyl]-L-cysteine + H(+) = (R)-4'-phosphopantetheine + CO2 [RHEA:16793]
  (R)-4'-phosphopantothenate + L-cysteine + CTP = N-[(R)-4-phosphopantothenoyl]-L-cysteine + CMP + diphosphate + H(+) [RHEA:19397]
Step 4 of 5: pantetheine-phosphate adenylyltransferase (EC 2.7.7.3). Genes: coaD (MexAM1_META1p5018, C5ATS3)
  (R)-4'-phosphopantetheine + ATP + H(+) = 3'-dephospho-CoA + diphosphate [RHEA:19801]
Step 5 of 5: dephospho-CoA kinase (EC 2.7.1.24). Genes: coaE (MexAM1_META1p1379, C5AZA7)
  3'-dephospho-CoA + ATP = ADP + CoA + H(+) [RHEA:18245]
